1,6-anhydro-N-acetylmuramate degradation in Pontibacter arcticus

Class: Amino-sugar metabolism. Proteins placed by automatic annotation (unreviewed entries).

Member: anhydro-N-acetylmuramic acid kinase (EC 2.7.1.170). Genes: anmK (DP923_06395, A0A364RF51)
  1,6-anhydro-N-acetyl-beta-muramate + ATP + H2O = N-acetyl-D-muramate 6-phosphate + ADP + H(+) [RHEA:24952]
